Citrate cycle (TCA cycle) - Tunturiibacter psychrotolerans
KEGG pathway tpsc00020
Organism: Tunturiibacter psychrotolerans (Prokaryotes > Bacteria > Acidobacteriota > Tunturiibacter)
The steps and any description are KEGG's general ones. This genome's genes are matched to them by orthology.
Only part of this genome's gene assignments is listed here.
Class: Metabolism > Carbohydrate metabolism

The citrate cycle (TCA cycle, Krebs cycle) is an important aerobic pathway for the final steps of the oxidation of carbohydrates and fatty acids. The cycle starts with acetyl-CoA, the activated form of acetate, derived from glycolysis and pyruvate oxidation for carbohydrates and from beta oxidation of fatty acids. The two-carbon acetyl group in acetyl-CoA is transferred to the four-carbon compound of oxaloacetate to form the six-carbon compound of citrate. In a series of reactions two carbons in citrate are oxidized to CO2 and the reaction pathway supplies NADH for use in the oxidative phosphorylation and other metabolic processes. The pathway also supplies important precursor metabolites including 2-oxoglutarate. At the end of the cycle the remaining four-carbon part is transformed back to oxaloacetate. According to the genome sequence data, many organisms seem to lack genes for the full cycle, but contain genes for specific segments.

Citrate cycle, first carbon oxidation, oxaloacetate => 2-oxoglutarate (module M00010, complete in this genome):
(1) Oxaloacetate + Acetyl-CoA <=> Citrate. Reaction R00351.
(2) Citrate <=> Isocitrate. Reaction R01325 then R01900 or R01324.
(3) Isocitrate => 2-Oxoglutarate. Isocitrate + NADP+ <=> Oxalosuccinate + NADPH + H+ (R01899, EC 1.1.1.42). Catalysed by isocitrate dehydrogenase: RBB77_16785. Then: Oxalosuccinate <=> 2-Oxoglutarate + CO2 (R00268, EC 1.1.1.42). Catalysed by isocitrate dehydrogenase: RBB77_16785. Alternatively: Isocitrate + NADP+ <=> 2-Oxoglutarate + CO2 + NADPH + H+ (R00267, EC 1.1.1.42). Catalysed by isocitrate dehydrogenase: RBB77_16785. Alternatively: Isocitrate + NAD+ <=> 2-Oxoglutarate + CO2 + NADH + H+ (R00709, EC 1.1.1.41). Catalysed by isocitrate dehydrogenase (NAD+): RBB77_07595.

Citrate cycle (TCA cycle, Krebs cycle) (module M00009, partly present):
(1) Acetyl-CoA + Oxaloacetate <=> Citrate. Reaction R00351.
(2) Citrate <=> Isocitrate. Reaction R01325 then R01900 or R01324.
(3) Isocitrate => 2-Oxoglutarate. Reaction R01899 (RBB77_16785), as in step 3 of module M00010. Then: Reaction R00268 (RBB77_16785), as in step 3 of module M00010. Alternatively: Reaction R00267 (RBB77_16785), as in step 3 of module M00010. Alternatively: Reaction R00709 (RBB77_07595), as in step 3 of module M00010.
(4) 2-Oxoglutarate + Enzyme N6-(lipoyl)lysine => [Dihydrolipoyllysine-residue succinyltransferase] S-succinyldihydrolipoyllysine. Reaction R00621 then R03316 or R01700.
(5) [Dihydrolipoyllysine-residue succinyltransferase] S-succinyldihydrolipoyllysine <=> Succinyl-CoA + Enzyme N6-(dihydrolipoyl)lysine. Reaction R02570.
(6) Enzyme N6-(dihydrolipoyl)lysine <=> Enzyme N6-(lipoyl)lysine. Enzyme N6-(dihydrolipoyl)lysine + NAD+ <=> Enzyme N6-(lipoyl)lysine + NADH + H+ (R07618, EC 1.8.1.4). Catalysed by dihydrolipoyl dehydrogenase: lpdA (RBB77_02640).
(7) Succinyl-CoA <=> Succinate. ATP + Succinate + CoA <=> ADP + Orthophosphate + Succinyl-CoA (R00405, EC 6.2.1.5). Catalysed by succinyl-CoA synthetase alpha subunit: sucD (RBB77_20390); succinyl-CoA synthetase beta subunit: sucC (RBB77_20395).
(8) Succinate <=> Fumarate. Reaction R02164.
(9) Fumarate <=> (S)-Malate. (S)-Malate <=> Fumarate + H2O (R01082, EC 4.2.1.2). Catalysed by fumarate hydratase, class II: fumC (RBB77_00410), fumC (RBB77_12625).
(10) (S)-Malate <=> Oxaloacetate. (S)-Malate + NAD+ <=> Oxaloacetate + NADH + H+ (R00342, EC 1.1.1.37). Catalysed by malate dehydrogenase: mdh (RBB77_16780).

Further reactions:
Pyruvate + Thiamin diphosphate => 2-(alpha-Hydroxyethyl)thiamine diphosphate. Pyruvate + Thiamin diphosphate <=> 2-(alpha-Hydroxyethyl)thiamine diphosphate + CO2 (R00014, EC 1.2.4.1). Catalysed by pyruvate dehydrogenase E1 component subunit alpha: RBB77_11295; pyruvate dehydrogenase E1 component: aceE (RBB77_11300).
2-(alpha-Hydroxyethyl)thiamine diphosphate + Enzyme N6-(lipoyl)lysine <=> [Dihydrolipoyllysine-residue acetyltransferase] S-acetyldihydrolipoyllysine + Thiamin diphosphate (R03270, EC 1.2.4.1). Catalysed by pyruvate dehydrogenase E1 component subunit alpha: RBB77_11295; pyruvate dehydrogenase E1 component: aceE.

Modules complete in this genome:
Citrate cycle, first carbon oxidation, oxaloacetate => 2-oxoglutarate (M00010)
Gluconeogenesis, oxaloacetate => fructose-6P (M00003)
